Methionine Metabolism in Mycoplasma imitans ATCC 51306
Subsystem of EMBL GEMs Mycoplasma imitans ATCC 51306, a genome-scale metabolic model of Mycoplasma imitans ATCC 51306. It holds 8 reactions and 6 genes.
The model file names no subsystems; reactions are grouped by the subsystem or pathway that their identifiers have in BiGG, VMH, KEGG or MetaCyc, so a group may be only a fragment of its pathway.

1. Adenosylhomocysteinase (AHCi), EC 3.3.1.1
   S-Adenosyl-L-homocysteine + H2O <-> Adenosine + L-Homocysteine  (cytosol)

2. METS (METS_1), EC 2.1.1.13
   5-Methyltetrahydrofolate + L-Homocysteine -> L-Methionine + 5,6,7,8-Tetrahydrofolate  (cytosol)

3. Methionine adenosyltransferase (METAT), EC 2.5.1.6
   ATP + H2O + L-Methionine -> S-Adenosyl-L-methionine + Phosphate + Diphosphate  (cytosol)
   Genes: WP_027122087.1

4. Methionine oxidation (spontaneous) (METOX1s)
   Hydrogen peroxide + L-Methionine -> H2O + L-Methionine Sulfoxide  (cytosol)
   Genes: none (spontaneous)

5. L-methionine-S-oxide reductase (METSOXR1), EC 1.8.4.14
   L-Methionine Sulfoxide + Reduced thioredoxin -> H2O + L-Methionine + Oxidized thioredoxin  (cytosol)
   Genes: WP_027122007.1 or WP_027122250.1 or (WP_027122173.1 and WP_027122250.1) or (WP_027122250.1 and WP_027122403.1)

6. Methionine oxidation 2 (spontaneous) (METOX2s)
   Hydrogen peroxide + L-Methionine -> H2O + L-methionine-R-sulfoxide  (cytosol)
   Genes: none (spontaneous)

7. L-methionine-R-sulfoxide reductase (METSOXR2), EC 1.8.4.14
   L-methionine-R-sulfoxide + Reduced thioredoxin -> H2O + L-Methionine + Oxidized thioredoxin  (cytosol)
   Genes: WP_027122007.1

8. S-adenosylhomocysteine nucleosidase (AHCYSNS), EC 3.2.2.9
   S-Adenosyl-L-homocysteine + H2O -> Adenine + S-Ribosyl-L-homocysteine  (cytosol)
   Genes: WP_027121920.1